Organism: Brachypodium distachyon
Source: MapMan bin assignment (PLAZA 5.0)

Genes assigned to this bin (1):
- LOC100844922 (mannose-1-phosphate guanyltransferase alpha)

MapMan bin: Carbohydrate metabolism > nucleotide sugar biosynthesis > GDP-D-mannose biosynthesis > GDP-D-mannose pyrophosphorylase activator (KONJAC)
Identifier: 3.13.1.2
Parent bin: Carbohydrate metabolism > nucleotide sugar biosynthesis > GDP-D-mannose biosynthesis
